Organism: Calothrix PCC 7507, genome GCF_000316575.1 (Cyanobacteriota); 5 of 5 orthologous groups of one pathway present.

- GcvP1, Glycine cleavage system protein P (pyridoxal-binding), N-terminal domain (COG0403; EC 1.4.4.2): CAL7507_RS22855 (WP_015130859.1, 980 aa)
  N(6)-[(R)-lipoyl]-L-lysyl-[glycine-cleavage complex H protein] + glycine + H(+) = N(6)-[(R)-S(8)-aminomethyldihydrolipoyl]-L-lysyl-[glycine-cleavage complex H protein] + CO2
- GcvP2, Glycine cleavage system protein P (pyridoxal-binding), C-terminal domain (COG1003; EC 1.4.4.2): CAL7507_RS22855 (WP_015130859.1, 980 aa)
  N(6)-[(R)-lipoyl]-L-lysyl-[glycine-cleavage complex H protein] + glycine + H(+) = N(6)-[(R)-S(8)-aminomethyldihydrolipoyl]-L-lysyl-[glycine-cleavage complex H protein] + CO2
- GcvT, Glycine cleavage system protein T (aminomethyltransferase) (COG0404; EC 2.1.2.10): CAL7507_RS22845 (WP_015130857.1, 375 aa)
  N(6)-[(R)-S(8)-aminomethyldihydrolipoyl]-L-lysyl-[protein] + (6S)-5,6,7,8-tetrahydrofolate = N(6)-[(R)-dihydrolipoyl]-L-lysyl-[protein] + (6R)-5,10-methylene-5,6,7,8-tetrahydrofolate + NH4(+)
- GcvH, Glycine cleavage system protein H (lipoate-binding) (COG0509): CAL7507_RS22850 (WP_015130858.1, 129 aa)
- Lpd, Dihydrolipoyl dehydrogenase (COG1249; EC 1.8.1.4): CAL7507_RS10550 (WP_015128458.1, 485 aa), CAL7507_RS18270 (WP_015129967.1, 515 aa), CAL7507_RS26590 (WP_015131589.1, 476 aa), CAL7507_RS30000 (WP_015132248.1, 450 aa)
  N(6)-[(R)-dihydrolipoyl]-L-lysyl-[protein] + NAD(+) = N(6)-[(R)-lipoyl]-L-lysyl-[protein] + NADH + H(+)

Pathway or system: Glycine cleavage.
